One subsystem of AGORA2 Pseudobutyrivibrio ruminis AD2017, a genome-scale metabolic model of Pseudobutyrivibrio ruminis AD2017, version 2.01: 16 reactions and 17 genes.
Reactions are grouped by the subsystem they have in other AGORA2 strains.

reaction | equation | compartment | EC | gene rule | PMID
acetylornithine transaminase | N(2)-acetyl-L-ornithine + 2-Oxoglutarate ⇌ 2-acetamido-5-oxopentanoate + L-glutamate | cytoplasm | 2.6.1.11 | g.208698.CDS.860 | -
glutamate 5-kinase | ATP + L-glutamate → ADP + L-Glutamate 5-phosphate | cytoplasm | 2.7.2.11 | g.208698.CDS.834 | -
Glutamate-5-semialdehyde dehydrogenase, reversible | L-Glutamate 5-phosphate + H+ + NADPH ⇌ L-Glutamate 5-semialdehyde + NADP+ + phosphate | cytoplasm | 1.2.1.41 | g.208698.CDS.169 | -
ornithine transacetylase | N(2)-acetyl-L-ornithine + L-glutamate ⇌ N-acetyl-L-glutamate(2-) + Ornithine | cytoplasm | 2.3.1.35 | g.208698.CDS.387 | -
acetylglutamate kinase | N-acetyl-L-glutamate(2-) + ATP → N-acetyl-L-gamma-glutamyl phosphate(3-) + ADP | cytoplasm | 2.7.2.8 | g.208698.CDS.651 or g.208698.CDS.651 | -
arginine decarboxylase | L-arginine + H+ → agmatinium(2+) + CO2 | cytoplasm | 4.1.1.19 | g.208698.CDS.2159 or g.208698.CDS.2470 | -
Agmantine deiminase | agmatinium(2+) + H2O → N-Carbamoylputrescine + Ammonium | cytoplasm | 3.5.3.12 | g.208698.CDS.2134 | -
N-Carbamoylputrescine amidase | H2O + 2 H+ + N-Carbamoylputrescine → CO2 + Ammonium + Putrescine | cytoplasm | 3.5.1.53 | g.208698.CDS.2173 | -
Carbamate kinase | ATP + CO2 + Ammonium → ADP + Carbamoyl phosphate + 2 H+ | cytoplasm | - | g.208698.CDS.767 | -
L-Erythro-4-Hydroxyglutamate:2-Oxoglutarate Aminotransferase | 2-Oxoglutarate + erythro-4-hydroxy-L-glutamate(1-) → 4-hydroxy-2-oxoglutarate(2-) + L-glutamate | cytoplasm | 2.6.1.1 | g.208698.CDS.904 or g.208698.CDS.1872 or g.208698.CDS.2095 | -
2-dehydro-3-deoxy-phosphogluconate aldolase | 4-hydroxy-2-oxoglutarate(2-) ⇌ glyoxylate + Pyruvate | cytoplasm | 4.1.2.14 | (g.208698.CDS.1302 and g.208698.CDS.1302) or g.208698.CDS.1302 | -
gamma-glutamyl-gamma aminobutyric acid dehydrogenase | gamma-glutamyl-gamma-butyraldehyde + H2O + NADP+ ⇌ gamma-glutamyl-gamma aminobutyric acid + 2 H+ + NADPH | cytoplasm | 1.2.1.- | g.208698.CDS.914 | -
Gamma-glutamyl-gamma aminobutyric acid dehydrogenase, NAD | gamma-glutamyl-gamma-butyraldehyde + H2O + NAD+ ⇌ gamma-glutamyl-gamma aminobutyric acid + 2 H+ + NADH | cytoplasm | 1.2.1.- | g.208698.CDS.914 | -
methylthioadenosine nucleosidase | 5-Methylthioadenosine + H2O → 5-Methylthio-D-ribose + Adenine | cytoplasm | 3.2.2.16 | g.208698.CDS.2010 and g.208698.CDS.2010 | -
L-ProlineNADP+ 5-oxidoreductase | NADP+ + L-proline ⇌ 1-Pyrroline-5-carboxylate + 2 H+ + NADPH | cytoplasm | 1.5.1.2 | g.208698.CDS.329 | -
L-ProlineNAD+ 5-Oxidoreductase | NAD+ + L-proline → 1-Pyrroline-5-carboxylate + 2 H+ + NADH | cytoplasm | 1.5.1.2, 1.5.99.8 | g.208698.CDS.329 | -

Genes: g.208698.CDS.651, g.208698.CDS.860, g.208698.CDS.2134, g.208698.CDS.2159, g.208698.CDS.2470, g.208698.CDS.767, g.208698.CDS.1302, g.208698.CDS.904, g.208698.CDS.1872, g.208698.CDS.2095, g.208698.CDS.169, g.208698.CDS.914, g.208698.CDS.834, g.208698.CDS.2010, g.208698.CDS.2173, g.208698.CDS.387, g.208698.CDS.329

Subsystem: Arginine and proline metabolism